Ubiquinone biosynthesis in Amniculicola lignicola CBS 123094

Class: Cofactor biosynthesis. Proteins placed by automatic annotation (unreviewed entries).

Member: 4-hydroxybenzoate polyprenyltransferase (EC 2.5.1.39). Genes: P154DRAFT_518981 (A0A6A5WTL6)
  an all-trans-polyprenyl diphosphate + 4-hydroxybenzoate = a 4-hydroxy-3-(all-trans-polyprenyl)benzoate + diphosphate [RHEA:44504]
Member: 3-demethoxyubiquinol 3-hydroxylase (EC 1.14.99.60). Genes: COQ7 (P154DRAFT_521368, A0A6A5WW97)
  a 5-methoxy-2-methyl-3-(all-trans-polyprenyl)benzene-1,4-diol + AH2 + O2 = a 3-demethylubiquinol + A + H2O [RHEA:50908]
Member: 4-hydroxy-3-methoxy-5-polyprenylbenzoate decarboxylase (EC 4.1.1.130). Genes: COQ4 (P154DRAFT_526052, A0A6A5W3L0)
  a 4-hydroxy-3-methoxy-5-(all-trans-polyprenyl)benzoate + H(+) = a 2-methoxy-6-(all-trans-polyprenyl)phenol + CO2 [RHEA:81179]
Member: 2-methoxy-6-polyprenylphenol 4-hydroxylase (EC 1.14.15.46); 4-hydroxy-3-polyprenylbenzoate 5-hydroxylase (EC 1.14.15.45). Genes: COQ6 (P154DRAFT_442833, A0A6A5W6J8)
  a 2-methoxy-6-(all-trans-polyprenyl)phenol + 2 reduced [2Fe-2S]-[ferredoxin] + O2 + 2 H(+) = a 2-methoxy-6-(all-trans-polyprenyl)benzene-1,4-diol + 2 oxidized [2Fe-2S]-[ferredoxin] + H2O [RHEA:81183]
  a 4-hydroxy-3-(all-trans-polyprenyl)benzoate + 2 reduced [2Fe-2S]-[ferredoxin] + O2 + 2 H(+) = a 3,4-dihydroxy-5-(all-trans-polyprenyl)benzoate + 2 oxidized [2Fe-2S]-[ferredoxin] + H2O [RHEA:81195]
Other members. Genes: P154DRAFT_423643 (A0A6A5X1S0)
